Gluconeogenesis in Desulfurococcus mucosus DSM 2162

Class: Carbohydrate biosynthesis. Proteins placed by automatic annotation (unreviewed entries).

Member: phosphoenolpyruvate carboxykinase (GTP) (EC 4.1.1.32). Genes: pckG (Desmu_0004, E8RA45)
  oxaloacetate + GTP = phosphoenolpyruvate + GDP + CO2 [RHEA:10388]
Member: fructose-bisphosphatase (EC 3.1.3.11); fructose-bisphosphate aldolase (EC 4.1.2.13). Genes: fbp (Desmu_1239, E8R770)
  beta-D-fructose 1,6-bisphosphate + H2O = beta-D-fructose 6-phosphate + phosphate [RHEA:11064]
  beta-D-fructose 1,6-bisphosphate = D-glyceraldehyde 3-phosphate + dihydroxyacetone phosphate [RHEA:14729]
Member: pyruvate, water dikinase (EC 2.7.9.2). Genes: Desmu_0503 (E8R8J0)
  pyruvate + ATP + H2O = phosphoenolpyruvate + AMP + phosphate + 2 H(+) [RHEA:11364]
Member: triose-phosphate isomerase (EC 5.3.1.1). Genes: tpiA (Desmu_1238, E8R769)
  D-glyceraldehyde 3-phosphate = dihydroxyacetone phosphate [RHEA:18585]
